Glutamate biosynthesis I

Organism: Rosa chinensis
Source: Plant Reactome R-RCH-1119596; GO: L-glutamate biosynthetic process (GO:0097054)

Inferred computationally, by protein orthology, from the curated rice pathway; names of forms and residue numbers follow that pathway's proteins.

Part of: Amino acid biosynthesis

Steps:

Reaction 1: glutamate synthase (NADPH)
Inputs: L-Gln + 2OG + NADPH + H+
Outputs: 2 L-Glu + NADP+
Compartment: plastid stroma
Enzyme or catalyst: glutamate synthase (NADPH) [cytosol], glutamate synthase (NADPH) activity (EC 1.4.1.13)
Where:
  L-Gln = L-glutamine zwitterion
  2OG = 2-oxoglutarate(2-)
  L-Glu = L-glutamate(1-)
  glutamate synthase (NADPH) = any of Homologues of hydroxyacid oxidase 1 (LOC_OS07G42440.1), LOC112165571
  Homologues of hydroxyacid oxidase 1 (LOC_OS07G42440.1) = any of RchiOBHm_Chr2g0146501, LOC112183338, LOC112183340

Genes (4): LOC112165571, LOC112183338, LOC112183340, RchiOBHm_Chr2g0146501